Organism: Photobacterium profundum SS9. Proteins placed by automatic annotation (unreviewed entries).

Sub-pathway: 2-hydroxy-3-oxobutyl phosphate from D-ribulose 5-phosphate
Step 1 of 1: 3,4-dihydroxy-2-butanone-4-phosphate synthase (EC 4.1.99.12). Genes: SO3467 (PBPRA0799, Q6LU13)
  D-ribulose 5-phosphate = (2S)-2-hydroxy-3-oxobutyl phosphate + formate + H(+) [RHEA:18457]

Sub-pathway: 5-amino-6-(D-ribitylamino)uracil from GTP
Step 1 of 4: GTP cyclohydrolase II (EC 3.5.4.25). Genes: VPA0006 (PBPRB1461, Q6LHA3)
  GTP + 4 H2O = 2,5-diamino-6-hydroxy-4-(5-phosphoribosylamino)-pyrimidine + formate + 2 phosphate + 3 H(+) [RHEA:23704]
  5-amino-6-(5-phospho-D-ribosylamino)uracil + H2O = 5,6-diaminouracil + D-ribose 5-phosphate [RHEA:55020]
  2,5-diamino-6-hydroxy-4-(5-phosphoribosylamino)-pyrimidine + H2O = 2,5,6-triamino-4-hydroxypyrimidine + D-ribose 5-phosphate [RHEA:23436]
Step 2 of 4: diaminohydroxyphosphoribosylaminopyrimidine deaminase (EC 3.5.4.26); 5-amino-6-(5-phosphoribosylamino)uracil reductase (EC 1.1.1.193). Genes: STY0455 (PBPRA0797, Q6LU15)
  2,5-diamino-6-hydroxy-4-(5-phosphoribosylamino)-pyrimidine + H2O + H(+) = 5-amino-6-(5-phospho-D-ribosylamino)uracil + NH4(+) [RHEA:21868]
  5-amino-6-(5-phospho-D-ribitylamino)uracil + NADP(+) = 5-amino-6-(5-phospho-D-ribosylamino)uracil + NADPH + H(+) [RHEA:17845]

Not placed at a step:
Other members. Genes: SCO2687 (PBPRA1519, Q6LRZ6)

Pathway: riboflavin biosynthesis (cofactor biosynthesis) in Photobacterium profundum SS9.
